Organism: Comamonas flocculans. Proteins placed by automatic annotation (unreviewed entries).

Sub-pathway: sirohydrochlorin from precorrin-2
Step 1 of 1: precorrin-2 dehydrogenase (EC 1.3.1.76). Genes: cobA (FOZ74_04620, A0A5B8RVX2)
  precorrin-2 + NAD(+) = sirohydrochlorin + NADH + 2 H(+) [RHEA:15613]

Pathway: siroheme biosynthesis (porphyrin-containing compound metabolism) in Comamonas flocculans.
